CTP biosynthesis via de novo pathway in Geobacter argillaceus

Class: Pyrimidine metabolism. Proteins placed by automatic annotation (unreviewed entries).

Sub-pathway: UDP from UMP (UMPK route)
Step 1 of 1: UMP kinase (EC 2.7.4.22). Genes: pyrH (JN12_00361, A0A562WS02)
  UMP + ATP = UDP + ADP [RHEA:24400]

Sub-pathway: CTP from UDP
Step 2 of 2: CTP synthase (glutamine hydrolyzing) (EC 6.3.4.2). Genes: pyrG (JN12_01004, A0A562WQT9)
  UTP + L-glutamine + ATP + H2O = CTP + L-glutamate + ADP + phosphate + 2 H(+) [RHEA:26426]
  UTP + NH4(+) + ATP = CTP + ADP + phosphate + 2 H(+) [RHEA:16597]
  L-glutamine + H2O = L-glutamate + NH4(+) [RHEA:15889]
